Phospholipid metabolism in Arthrobacter terricola

Class: Lipid metabolism. Proteins placed by automatic annotation (unreviewed entries).

Other members. Genes: pgsA (E1809_03900, A0A4R5KZR9), E1809_03440 (A0A4R5L137)
